A KEGG organism pathway
Organism: Paenimyroides aestuarii (Prokaryotes > Bacteria > Bacteroidota > Paenimyroides)
Projected from a reference pathway through KEGG orthologs, so not all of it need apply to this organism.

## Reaction sequence 1
1. Pantothenate => D-4'-Phosphopantothenate. ATP + Pantothenate <=> ADP + D-4'-Phosphopantothenate (R03018, EC 2.7.1.33). Catalysed by type III pantothenate kinase: NPX36_13925.
2. D-4'-Phosphopantothenate => (R)-4'-Phosphopantothenoyl-L-cysteine. CTP + D-4'-Phosphopantothenate + L-Cysteine <=> CMP + Diphosphate + (R)-4'-Phosphopantothenoyl-L-cysteine (R04231, EC 6.3.2.5). Catalysed by phosphopantothenoylcysteine decarboxylase / phosphopantothenate---cysteine ligase: coaBC (NPX36_13815).
3. (R)-4'-Phosphopantothenoyl-L-cysteine => Pantetheine 4'-phosphate. (R)-4'-Phosphopantothenoyl-L-cysteine <=> Pantetheine 4'-phosphate + CO2 (R03269, EC 4.1.1.36). Catalysed by phosphopantothenoylcysteine decarboxylase / phosphopantothenate---cysteine ligase: coaBC.
4. Pantetheine 4'-phosphate <=> Dephospho-CoA. ATP + Pantetheine 4'-phosphate <=> Diphosphate + Dephospho-CoA (R03035, EC 2.7.7.3). Catalysed by pantetheine-phosphate adenylyltransferase: coaD (NPX36_12930).
5. Dephospho-CoA => CoA. ATP + Dephospho-CoA <=> ADP + CoA (R00130, EC 2.7.1.24). Catalysed by dephospho-CoA kinase: coaE (NPX36_11315).

## Reaction sequence 2 (genes listed for only part of it)
1. L-Valine <=> 3-Methyl-2-oxobutanoic acid. L-Valine + 2-Oxoglutarate <=> 3-Methyl-2-oxobutanoic acid + L-Glutamate (R01214, EC 2.6.1.42). Catalysed by branched-chain amino acid aminotransferase: NPX36_01040, NPX36_09910.
2. 3-Methyl-2-oxobutanoic acid => 2-Dehydropantoate. 5,10-Methylenetetrahydrofolate + 3-Methyl-2-oxobutanoic acid + H2O <=> Tetrahydrofolate + 2-Dehydropantoate (R01226, EC 2.1.2.11). Catalysed by 3-methyl-2-oxobutanoate hydroxymethyltransferase: panB (NPX36_00875).
3. 2-Dehydropantoate <=> (R)-Pantoate. Reaction R02472. No gene is listed for this step.
4. New starting compound: L-Aspartate => beta-Alanine. L-Aspartate <=> beta-Alanine + CO2 (R00489, EC 4.1.1.11). Catalysed by aspartate 1-decarboxylase: NPX36_05960.
5. (R)-Pantoate + beta-Alanine => Pantothenate. ATP + (R)-Pantoate + beta-Alanine <=> AMP + Diphosphate + Pantothenate (R02473, EC 6.3.2.1). Catalysed by pantoate--beta-alanine ligase: panC (NPX36_05955).

## Further reactions
- 3-Aminopropanal => beta-Alanine. 3-Aminopropanal + NAD+ + H2O <=> beta-Alanine + NADH + H+ (R00904, EC 1.2.1.3). Catalysed by aldehyde dehydrogenase (NAD+): NPX36_07930.
- Acyl-carrier protein => Pantetheine 4'-phosphate + Apo-[acyl-carrier protein]. Acyl-carrier protein + H2O <=> Pantetheine 4'-phosphate + Apo-[acyl-carrier protein] (R01623, EC 3.1.4.14). Catalysed by acyl carrier protein phosphodiesterase: NPX36_12290.
- Pantetheine => Pantetheine 4'-phosphate. ATP + Pantetheine <=> ADP + Pantetheine 4'-phosphate (R02971, EC 2.7.1.33). Catalysed by type III pantothenate kinase: NPX36_13925.
- N-((R)-Pantothenoyl)-L-cysteine => (R)-4'-Phosphopantothenoyl-L-cysteine. ATP + N-((R)-Pantothenoyl)-L-cysteine <=> ADP + (R)-4'-Phosphopantothenoyl-L-cysteine (R04391, EC 2.7.1.33). Catalysed by type III pantothenate kinase: NPX36_13925.

This pathway is Pantothenate and CoA biosynthesis - Paenimyroides aestuarii.
KEGG pathway paae00770
Class: Metabolism > Metabolism of cofactors and vitamins

## Modules complete in this genome
- Coenzyme A biosynthesis, pantothenate => CoA (M00120)
